Organism: Mus musculus (translated from human by orthology)
Evidence: text mining, prediction, high-throughput screens or automatic expansion of pathway diagrams; not curated as such by hand

Text-mined or predicted regulation:
- Transcription factors without a cited paper, each regulates transcription of [this gene product]: Ctcf, Egr1, Esr1, Foxa1, Gata2, Gata3, Mitf, Stat1, Tfap2c [PAZAR, DoRothEA confidence D]

Target: Entrep1
Identifier: Q4FZH1
Protein name: Endosomal transmembrane epsin interactor 1